L-tryptophan biosynthesis in Helicobacter felis ATCC 49179

Class: Amino-acid biosynthesis. Proteins placed by automatic annotation (unreviewed entries).

Sub-pathway: L-tryptophan from chorismate
Step 1 of 5: anthranilate synthase (EC 4.1.3.27). Genes: Hfelis_08700 (E7ABY5)
  chorismate + L-glutamine = anthranilate + pyruvate + L-glutamate + H(+) [RHEA:21732]
Step 2 of 5: anthranilate phosphoribosyltransferase (EC 2.4.2.18). Genes: trpD (Hfelis_01950, E7ACU9)
  N-(5-phospho-beta-D-ribosyl)anthranilate + diphosphate = 5-phospho-alpha-D-ribose 1-diphosphate + anthranilate [RHEA:11768]
Step 4 of 5: indole-3-glycerol-phosphate synthase (EC 4.1.1.48). Genes: Hfelis_02470 (E7AD66)
  1-(2-carboxyphenylamino)-1-deoxy-D-ribulose 5-phosphate + H(+) = (1S,2R)-1-C-(indol-3-yl)glycerol 3-phosphate + CO2 + H2O [RHEA:23476]
Step 4 of 5: indole-3-glycerol-phosphate synthase (EC 4.1.1.48); phosphoribosylanthranilate isomerase (EC 5.3.1.24). Genes: trpC (Hfelis_01960, E7ACV0)
  1-(2-carboxyphenylamino)-1-deoxy-D-ribulose 5-phosphate + H(+) = (1S,2R)-1-C-(indol-3-yl)glycerol 3-phosphate + CO2 + H2O [RHEA:23476]
  N-(5-phospho-beta-D-ribosyl)anthranilate = 1-(2-carboxyphenylamino)-1-deoxy-D-ribulose 5-phosphate [RHEA:21540]
Step 5 of 5: tryptophan synthase (EC 4.2.1.20). Genes: trpB (Hfelis_01970, E7ACV1), trpA (Hfelis_02100, E7AD29)
  (1S,2R)-1-C-(indol-3-yl)glycerol 3-phosphate + L-serine = D-glyceraldehyde 3-phosphate + L-tryptophan + H2O [RHEA:10532]
